Peptidoglycan biosynthesis in Pararhodobacter oceanensis

Class: Cell wall biogenesis. Proteins placed by automatic annotation (unreviewed entries).

Member: D-alanine--D-alanine ligase (EC 6.3.2.4). Genes: ddl (DDE20_07400, A0A2T8HWU9)
  2 D-alanine + ATP = D-alanyl-D-alanine + ADP + phosphate + H(+) [RHEA:11224]
Member: UDP-N-acetylmuramate dehydrogenase (EC 1.3.1.98). Genes: murB (DDE20_07395, A0A2T8HWU4)
  UDP-N-acetyl-alpha-D-muramate + NADP(+) = UDP-N-acetyl-3-O-(1-carboxyvinyl)-alpha-D-glucosamine + NADPH + H(+) [RHEA:12248]
Member: glutamate racemase (EC 5.1.1.3). Genes: murI (DDE20_01570, A0A2T8HY33)
  L-glutamate = D-glutamate [RHEA:12813]
Member: UDP-N-acetylmuramoyl-L-alanine--D-glutamate ligase (EC 6.3.2.9). Genes: murD (DDE20_07360, A0A2T8HWV8)
  UDP-N-acetyl-alpha-D-muramoyl-L-alanine + D-glutamate + ATP = UDP-N-acetyl-alpha-D-muramoyl-L-alanyl-D-glutamate + ADP + phosphate + H(+) [RHEA:16429]
Member: UDP-N-acetylglucosamine 1-carboxyvinyltransferase (EC 2.5.1.7). Genes: murA (DDE20_05860, A0A2T8HW61)
  phosphoenolpyruvate + UDP-N-acetyl-alpha-D-glucosamine = UDP-N-acetyl-3-O-(1-carboxyvinyl)-alpha-D-glucosamine + phosphate [RHEA:18681]
Member: UDP-N-acetylmuramate--L-alanine ligase (EC 6.3.2.8). Genes: murC (DDE20_07380, A0A2T8HWV0)
  UDP-N-acetyl-alpha-D-muramate + L-alanine + ATP = UDP-N-acetyl-alpha-D-muramoyl-L-alanine + ADP + phosphate + H(+) [RHEA:23372]
Member: UDP-N-acetylmuramoyl-L-alanyl-D-glutamate--2,6-diaminopimelate ligase (EC 6.3.2.13). Genes: murE (DDE20_02405, A0A2T8HY95)
  UDP-N-acetyl-alpha-D-muramoyl-L-alanyl-D-glutamate + meso-2,6-diaminopimelate + ATP = UDP-N-acetyl-alpha-D-muramoyl-L-alanyl-gamma-D-glutamyl-meso-2,6-diaminopimelate + ADP + phosphate + H(+) [RHEA:23676]
Member: peptidoglycan glycosyltransferase (EC 2.4.99.28). Genes: DDE20_16255 (A0A2T8HQU4), mrdB (DDE20_08220, A0A2T8HU91), DDE20_09630 (A0A2T8HVB2), mtgA (DDE20_04635, A0A2T8HVE8)
  [GlcNAc-(1->4)-Mur2Ac(oyl-L-Ala-gamma-D-Glu-L-Lys-D-Ala-D-Ala)](n)-di-trans,octa-cis-undecaprenyl diphosphate + beta-D-GlcNAc-(1->4)-Mur2Ac(oyl-L-Ala-gamma-D-Glu-L-Lys-D-Ala-D-Ala)-di-trans,octa-cis-undecaprenyl diphosphate = [GlcNAc-(1->4)-Mur2Ac(oyl-L-Ala-gamma-D-Glu-L-Lys-D-Ala-D-Ala)](n+1)-di-trans,octa-cis-undecaprenyl diphosphate + di-trans,octa-cis-undecaprenyl diphosphate + H(+) [RHEA:23708]
Member: UDP-N-acetylmuramoyl-tripeptide--D-alanyl-D-alanine ligase (EC 6.3.2.10). Genes: murF (DDE20_02400, A0A2T8HZG1)
  D-alanyl-D-alanine + UDP-N-acetyl-alpha-D-muramoyl-L-alanyl-gamma-D-glutamyl-meso-2,6-diaminopimelate + ATP = UDP-N-acetyl-alpha-D-muramoyl-L-alanyl-gamma-D-glutamyl-meso-2,6-diaminopimeloyl-D-alanyl-D-alanine + ADP + phosphate + H(+) [RHEA:28374]
Member: phospho-N-acetylmuramoyl-pentapeptide-transferase (EC 2.7.8.13). Genes: mraY (DDE20_02395, A0A2T8HYB0)
  UDP-N-acetyl-alpha-D-muramoyl-L-alanyl-gamma-D-glutamyl-meso-2,6-diaminopimeloyl-D-alanyl-D-alanine + di-trans,octa-cis-undecaprenyl phosphate = di-trans,octa-cis-undecaprenyl diphospho-N-acetyl-alpha-D-muramoyl-L-alanyl-D-glutamyl-meso-2,6-diaminopimeloyl-D-alanyl-D-alanine + UMP [RHEA:28386]
Member: undecaprenyldiphospho-muramoylpentapeptide beta-N-acetylglucosaminyltransferase (EC 2.4.1.227). Genes: murG (DDE20_07375, A0A2T8HWU5)
  di-trans,octa-cis-undecaprenyl diphospho-N-acetyl-alpha-D-muramoyl-L-alanyl-D-glutamyl-meso-2,6-diaminopimeloyl-D-alanyl-D-alanine + UDP-N-acetyl-alpha-D-glucosamine = di-trans,octa-cis-undecaprenyl diphospho-[N-acetyl-alpha-D-glucosaminyl-(1->4)]-N-acetyl-alpha-D-muramoyl-L-alanyl-D-glutamyl-meso-2,6-diaminopimeloyl-D-alanyl-D-alanine + UDP + H(+) [RHEA:31227]
Other members. Genes: DDE20_15190 (A0A2T8HR19), DDE20_12425 (A0A2T8HSF7), DDE20_12435 (A0A2T8HSG2), DDE20_09350 (A0A2T8HUS8), mviN (DDE20_09325, A0A2T8HUW0), DDE20_00530 (A0A2T8HXG7), DDE20_01900 (A0A2T8HY55), DDE20_02500 (A0A2T8HYE6), DDE20_03035 (A0A2T8HYN0)
